# Pentose phosphate pathway - Podarcis muralis (common wall lizard)
KEGG pathway pmua00030
Organism: Podarcis muralis (common wall lizard) (Eukaryotes > Animals > Reptiles > Squamata)
Genes are placed on KEGG's reference pathway by orthology. The organism may not use every step.
Class: Metabolism > Carbohydrate metabolism

## Pentose phosphate pathway (Pentose phosphate cycle) (module M00004, complete in this genome)
Step 1: beta-D-Glucose 6-phosphate => D-Glucono-1,5-lactone 6-phosphate. beta-D-Glucose 6-phosphate + NADP+ <=> D-Glucono-1,5-lactone 6-phosphate + NADPH + H+ (R02736, EC 1.1.1.363, 1.1.1.49). Catalysed by glucose-6-phosphate 1-dehydrogenase: G6PD (114587310); hexose-6-phosphate dehydrogenase: H6PD (114602477). Alternatively: beta-D-Glucose 6-phosphate + NAD+ <=> D-Glucono-1,5-lactone 6-phosphate + NADH + H+ (R10907, EC 1.1.1.363). Catalysed by glucose-6-phosphate 1-dehydrogenase: G6PD.
Step 2: D-Glucono-1,5-lactone 6-phosphate => 6-Phospho-D-gluconate. D-Glucono-1,5-lactone 6-phosphate + H2O <=> 6-Phospho-D-gluconate (R02035, EC 3.1.1.31). Catalysed by 6-phosphogluconolactonase: PGLS (114592867); hexose-6-phosphate dehydrogenase: H6PD.
Step 3: 6-Phospho-D-gluconate => D-Ribulose 5-phosphate. 6-Phospho-D-gluconate + NADP+ <=> D-Ribulose 5-phosphate + CO2 + NADPH + H+ (R01528, EC 1.1.1.44). Catalysed by 6-phosphogluconate dehydrogenase: PGD (114602461). Alternatively: 6-Phospho-D-gluconate + NAD+ <=> D-Ribulose 5-phosphate + CO2 + NADH + H+ (R10221, EC 1.1.1.343). Catalysed by 6-phosphogluconate dehydrogenase: PGD.
Step 4: D-Ribulose 5-phosphate <=> D-Xylulose 5-phosphate (R01529, EC 5.1.3.1). Catalysed by ribulose-phosphate 3-epimerase: RPE (114583604).
Step 5: From the product of step 3: D-Ribulose 5-phosphate <=> D-Ribose 5-phosphate. D-Ribose 5-phosphate <=> D-Ribulose 5-phosphate (R01056, EC 5.3.1.6). Catalysed by ribose 5-phosphate isomerase A: RPIA (114581895).
Step 6: D-Ribose 5-phosphate + D-Xylulose 5-phosphate <=> Sedoheptulose 7-phosphate + D-Glyceraldehyde 3-phosphate. Sedoheptulose 7-phosphate + D-Glyceraldehyde 3-phosphate <=> D-Ribose 5-phosphate + D-Xylulose 5-phosphate (R01641, EC 2.2.1.1). Catalysed by transketolase: TKT (114591682), 114600182.
Step 7: Sedoheptulose 7-phosphate + D-Glyceraldehyde 3-phosphate <=> D-Erythrose 4-phosphate + D-Fructose 6-phosphate (R08575, EC 2.2.1.2). Catalysed by transaldolase: TALDO1 (114599580).
Step 8: D-Erythrose 4-phosphate + D-Xylulose 5-phosphate <=> D-Fructose 6-phosphate + D-Glyceraldehyde 3-phosphate. D-Fructose 6-phosphate + D-Glyceraldehyde 3-phosphate <=> D-Erythrose 4-phosphate + D-Xylulose 5-phosphate (R01067, EC 2.2.1.1). Catalysed by transketolase: TKT, 114600182.
Step 9: D-Fructose 6-phosphate <=> alpha-D-Glucose 6-phosphate. alpha-D-Glucose 6-phosphate <=> D-Fructose 6-phosphate (R13199, EC 5.3.1.9). Catalysed by glucose-6-phosphate isomerase: GPI (114601827).
Step 10: alpha-D-Glucose 6-phosphate <=> beta-D-Glucose 6-phosphate (R02739, EC 5.3.1.9). Catalysed by glucose-6-phosphate isomerase: GPI.

## Further reactions
- D-Fructose 6-phosphate => D-Fructose 1,6-bisphosphate. ATP + D-Fructose 6-phosphate <=> ADP + D-Fructose 1,6-bisphosphate (R00756, EC 2.7.1.11). Catalysed by 6-phosphofructokinase 1: PFKM (114586390), PFKL (114597703), PFKP (114607225).
- D-Fructose 1,6-bisphosphate <=> D-Glyceraldehyde 3-phosphate. D-Fructose 1,6-bisphosphate <=> Glycerone phosphate + D-Glyceraldehyde 3-phosphate (R01068, EC 4.1.2.13). Catalysed by fructose-bisphosphate aldolase, class I: ALDOA (114581852), ALDOC (114585662), ALDOB (114587776).
- D-Ribose 5-phosphate <=> 5-Phospho-alpha-D-ribose 1-diphosphate. ATP + D-Ribose 5-phosphate <=> AMP + 5-Phospho-alpha-D-ribose 1-diphosphate (R01049, EC 2.7.6.1). Catalysed by ribose-phosphate pyrophosphokinase: 114589258, PRPS2 (114596291).
- D-Fructose 1,6-bisphosphate => D-Fructose 6-phosphate. D-Fructose 1,6-bisphosphate + H2O <=> D-Fructose 6-phosphate + Orthophosphate (R00762, EC 3.1.3.11). Catalysed by fructose-1,6-bisphosphatase I: 114606603, 114606778, 114606811.
- alpha-D-Glucose 6-phosphate <=> beta-D-Fructose 6-phosphate (R02740, EC 5.3.1.9). Catalysed by glucose-6-phosphate isomerase: GPI.
- D-Gluconic acid => 6-Phospho-D-gluconate. ATP + D-Gluconic acid <=> ADP + 6-Phospho-D-gluconate (R01737, EC 2.7.1.12). Catalysed by gluconokinase: IDNK (114606861).
- D-Glycerate => 2-Phospho-D-glycerate. D-Glycerate + ATP <=> 2-Phospho-D-glycerate + ADP (R08572, EC 2.7.1.165). Catalysed by glycerate 2-kinase: GLYCTK (114591573).
- D-Glucono-1,5-lactone => D-Gluconic acid. D-Glucono-1,5-lactone + H2O <=> D-Gluconic acid (R01519, EC 3.1.1.17). Catalysed by gluconolactonase: 114596339, 114596342.
- D-Ribose <=> D-Ribose 5-phosphate. ATP + D-Ribose <=> ADP + D-Ribose 5-phosphate (R01051, EC 2.7.1.15). Catalysed by ribokinase: RBKS (114594573).
- alpha-D-Ribose 1-phosphate <=> D-Ribose 5-phosphate (R01057, EC 5.4.2.2, 5.4.2.7). Catalysed by phosphoglucomutase: PGM1 (114598897); phosphoglucomutase / phosphopentomutase: PGM2 (114604113).
- Sedoheptulose => Sedoheptulose 7-phosphate. ATP + Sedoheptulose <=> ADP + Sedoheptulose 7-phosphate (R01844, EC 2.7.1.14). Catalysed by sedoheptulokinase: SHPK (114585739).
- 2-Deoxy-D-ribose 1-phosphate <=> 2-Deoxy-D-ribose 5-phosphate (R02749, EC 5.4.2.7). Catalysed by phosphoglucomutase / phosphopentomutase: PGM2.
- 2-Deoxy-D-ribose 5-phosphate <=> D-Glyceraldehyde 3-phosphate. 2-Deoxy-D-ribose 5-phosphate <=> D-Glyceraldehyde 3-phosphate + Acetaldehyde (R01066, EC 4.1.2.4). Catalysed by deoxyribose-phosphate aldolase: DERA (114605267).
- Deoxyribose <=> 2-Deoxy-D-ribose 5-phosphate. 2-Deoxy-D-ribose 5-phosphate + ADP <=> Deoxyribose + ATP (R02750, EC 2.7.1.15). Catalysed by ribokinase: RBKS.

## Modules complete in this genome
- Pentose phosphate pathway (Pentose phosphate cycle) (M00004)
- PRPP biosynthesis, ribose-5P => PRPP (M00005)
- Pentose phosphate pathway, oxidative phase, glucose-6P => ribulose-5P (M00006)
- Pentose phosphate pathway, non-oxidative phase, fructose-6P => ribose-5P (M00007)
